Amino Acid Metabolism in Bartonella alsatica IBS 382
Subsystem of EMBL GEMs Bartonella alsatica IBS 382, a genome-scale metabolic model of Bartonella alsatica IBS 382. It holds 4 reactions and 3 genes.
The model file names no subsystems; reactions are grouped by the subsystem or pathway that their identifiers have in BiGG, VMH, KEGG or MetaCyc, so a group may be only a fragment of its pathway.

- L-Aspartate 4-semialdehyde + H+ + NADPH + Putrescine -> H2O + NADP+ + Carboxyspermidine in the cytosol. Carboxyspermidine dehydrogenase (EC 1.5.1.43), encoded by WP_005866538.1.
- H+ + Carboxyspermidine -> CO2 + Spermidine in the cytosol. Carboxynorspermidine decarboxylase (EC 4.1.1.96), encoded by WP_005866540.1.
- N2-Acetyl-L-ornithine + L-Glutamate <-> N-Acetyl-L-glutamate + Ornithine in the cytosol. Ornithine transacetylase (EC 2.3.1.35), encoded by WP_005866171.1.
- L-Homoserine + O-Phospho-L-serine -> O-Phospho-L-homoserine + L-Serine in the cytosol. Phosphoserine:homoserine phosphotransferase, no gene assigned.

Genes: WP_005866540.1, WP_005866538.1, WP_005866171.1